One subsystem of KBase model GCF_000069025.1, a genome-scale metabolic model of Halobacterium salinarum R1: 12 reactions and 6 genes.
The model file names no subsystems; reactions are grouped by the subsystem or pathway that their identifiers have in BiGG, VMH, KEGG or MetaCyc, so a group may be only a fragment of its pathway.

- ATP + H2CO3 + Holo-[carboxylase] ⇌ ADP + Phosphate + H+ + Carboxybiotin-carboxyl-carrier protein in the cytosol. biotin-carboxyl-carrier-protein:carbon-dioxide ligase (ADP-forming) (EC 6.3.4.14), encoded by OE_RS05965 and OE_RS05955.
- NADP + R-3-hydroxypalmitoyl-acyl-carrierprotein- ⇌ NADPH + 3-oxohexadecanoyl-acp in the cytosol. (3R)-3-Hydroxypalmitoyl-[acyl-carrier-protein]:NADP+ oxidoreductase (EC 1.1.1.100, 2.3.1.85, 2.3.1.86), encoded by OE_RS00475 and OE_RS02030.
- NADP + D-3-Hydroxydodecanoyl-[acp] ⇌ NADPH + 3-oxododecanoyl-acp in the cytosol. (3R)-3-Hydroxydodecanoyl-[acyl-carrier-protein]:NADP+ oxidoreductase (EC 1.1.1.100, 2.3.1.85, 2.3.1.86), encoded by OE_RS00475 and OE_RS02030.
- NADP + (R)-3-Hydroxydecanoyl-[acyl-carrier protein] ⇌ NADPH + H+ + 3-oxodecanoyl-acp in the cytosol. (3R)-3-Hydroxydecanoyl-[acyl-carrier-protein]:NADP+ oxidoreductase (EC 1.1.1.100, 2.3.1.85, 2.3.1.86), encoded by OE_RS00475 and OE_RS02030.
- NADP + D-3-Hydroxyhexanoyl-[acp] ⇌ NADPH + 3-Oxohexanoyl-[acp] in the cytosol. (3R)-3-Hydroxyhexanoyl-[acyl-carrier-protein]:NADP+ oxidoreductase (EC 1.1.1.100, 2.3.1.85, 2.3.1.86), encoded by OE_RS00475 and OE_RS02030.
- ATP + CoA + hexadecenoate → PPi + AMP + Hexadecenoyl-CoA in the cytosol. fatty-acid--CoA ligase (hexadecenoate), peroxisomal, encoded by OE_RS07980 and OE_RS00690.
- NADP + (R)-3-Hydroxybutanoyl-[acyl-carrier protein] ⇌ NADPH + Acetoacetyl-ACP in the cytosol. (3R)-3-Hydroxybutanoyl-[acyl-carrier protein]:NADP+ oxidoreductase (EC 1.1.1.100, 2.3.1.85, 2.3.1.86), encoded by OE_RS00475 and OE_RS02030.
- CoA + CO2 + Acetoacetyl-ACP → Acetyl-CoA + Malonyl-acyl-carrierprotein- in the cytosol. FabH (EC 2.3.1.180), no gene assigned.
- Dodecanoyl-ACP + Malonyl-acyl-carrierprotein- → CO2 + 3-oxotetradecanoyl-acp + ACP in the cytosol. dodecanoyl-[acyl-carrier-protein]:malonyl-[acyl-carrier-protein] C-acyltransferase (decarboxylating) (EC 2.3.1.179, 2.3.1.180, 2.3.1.41), no gene assigned.
- NADP + HMA ⇌ NADPH + 3-oxotetradecanoyl-acp in the cytosol. (3R)-3-Hydroxytetradecanoyl-[acyl-carrier-protein]:NADP+ oxidoreductase (EC 1.1.1.100, 2.3.1.85, 2.3.1.86), encoded by OE_RS00475 and OE_RS02030.
- ATP + CoA + Palmitate → PPi + AMP + H+ + Palmitoyl-CoA in the cytosol. Palmitate:CoA ligase (AMP-forming) (EC 6.2.1.3), encoded by OE_RS07980 and OE_RS00690.
- NADP + (R)-3-Hydroxyoctanoyl-[acyl-carrier protein] ⇌ NADPH + H+ + 3-oxooctanoyl-acp in the cytosol. (3R)-3-Hydroxyoctanoyl-[acyl-carrier-protein]:NADP+ oxidoreductase (EC 1.1.1.100, 2.3.1.85, 2.3.1.86), encoded by OE_RS00475 and OE_RS02030.

Genes: OE_RS05965, OE_RS05955, OE_RS00475, OE_RS02030, OE_RS07980, OE_RS00690

Subsystem: Fatty acid biosynthesis